Motor proteins - Xenopus tropicalis (tropical clawed frog)
KEGG pathway xtr04814
Organism: Xenopus tropicalis (tropical clawed frog) (Eukaryotes > Animals > Amphibians > Anura)
Derived from the reference map by orthology, which does not show that the pathway is active here.
Class: Cellular Processes > Cell motility

Genes:
dync2h1 (100380107): cytoplasmic dynein 2 heavy chain 1 [K10414]
dync1i2 (407935): cytoplasmic dynein 1 intermediate chain 2 [K10415]
dync1i1 (100127187): cytoplasmic dynein 1 intermediate chain 1 [K10415]
dync1li1 (779754): cytoplasmic dynein 1 light intermediate chain 1 [K10416]
dync1li2 (100498465): cytoplasmic dynein 1 light intermediate chain 2 isoform X1 [K10416]
dync2li1 (101734949): cytoplasmic dynein 2 light intermediate chain 1 [K10417]
dynll1 (448652): dynein light chain 1, cytoplasmic [K10418]
dynll2 (100038056): dynein light chain 2, cytoplasmic [K10418]
dynlrb2 (549149): dynein light chain roadblock-type 2 [K10419]
dynlrb1 (100101695): dynein light chain roadblock-type 1 [K10419]
dynlt1 (496911): dynein light chain Tctex-type 1 [K10420]
dynlt3 (101732306): dynein light chain Tctex-type 3 [K10420]
dynlt4 (101732884): tctex1 domain-containing protein 4 [K25420]
dynlt5 (493200): tctex1 domain-containing protein 1 [K25421]
dnah1 (100036734): dynein heavy chain 1, axonemal isoform X1 [K10408]
dnah3 (100490919): dynein heavy chain 3, axonemal [K10408]
100490346: dynein heavy chain 3, axonemal [K10408]
dnah2 (100170584): dynein heavy chain 2, axonemal isoform X1 [K10408]
dnah7 (100495128): dynein heavy chain 7, axonemal isoform X2 [K10408]
dnah5 (100492041): dynein heavy chain 5, axonemal isoform X3 [K10408]
dnah6 (100487613): dynein heavy chain 6, axonemal isoform X1 [K10408]
dnah9 (100494609): dynein heavy chain 9, axonemal [K10408]
dnah11 (100494270): dynein heavy chain 11, axonemal [K10408]
dnah12 (100216154): dynein heavy chain 12, axonemal [K10408]
100497531: dynein heavy chain 11, axonemal [K10408]
dnah10 (100492440): dynein heavy chain 10, axonemal [K10408]
dnah14 (100036695): dynein heavy chain 14, axonemal [K10408]
100488102: dynein heavy chain 5, axonemal isoform X1 [K10408]
dnai1 (100144946): uncharacterized protein LOC100144946 [K10409]
dnai2 (100495747): dynein intermediate chain 2, axonemal isoform X2 [K11143]
dnai3 (100145513): WD repeat domain 63 [K24722]
dnai4 (100127694): WD repeat-containing protein 78 [K24723]
dnali1 (549441): axonemal dynein light intermediate polypeptide 1 [K10410]
dnal1 (549066): dynein light chain 1, axonemal [K10411]
dnal4 (448476): dynein light chain 4, axonemal [K10412]
dctn1 (447948): dynactin subunit 1 isoform X8 [K04648]
dctn2 (548423): dynactin subunit 2 [K10424]
dctn3 (100125086): uncharacterized protein LOC100125086 [K10425]
dctn4 (595065): dynactin subunit 4 [K10426]
dctn5 (496622): dynactin subunit 5 [K10427]
dctn6 (733845): dynactin subunit 6 [K10428]
actr1a (100101796): alpha-centractin [K16575]
actr10 (496410): actin-related protein 10 [K16576]
capza2 (550008): F-actin-capping protein subunit alpha-2 [K10364]
capza1 (550078): F-actin-capping protein subunit alpha-1 [K10364]
capzb (100494073): F-actin-capping protein subunit beta isoform X1 [K10365]
bicdl1 (779781): BICD family-like cargo adapter 1 [K16756]
bicdl2 (448330): BICD family-like cargo adapter 2 [K16756]
hook3 (100145808): protein Hook homolog 3 isoform X4 [K16536]
tuba1c (394675): tubulin alpha 1c [K07374]
tuba1cl.3 (394734): tubulin alpha chain 1c like [K07374]
tubal3 (407878): tubulin alpha chain like 3 [K07374]
tubal3.2 (548558): tubulin alpha chain like 3 [K07374]
tuba5 (548688): tubulin, alpha 3c [K07374]
tuba4a (549448): tubulin alpha chain [K07374]
tuba1b (100038108): 1 [K07374]
tuba1a (100038123): tubulin alpha-1A chain [K07374]
100497157: tubulin alpha-1A chain [K07374]
tuba8 (100037894): tubulin alpha-8 chain [K07374]
tuba1l (100144986): LOW QUALITY PROTEIN: tubulin alpha-8 chain [K07374]
tuba1al (100486465): LOW QUALITY PROTEIN: tubulin alpha-8 chain [K07374]
tuba1cl (100490289): tubulin alpha-1A chain [K07374]
tuba1cl.2 (100497528): tubulin alpha-1A chain [K07374]
tubb4b (779904): tubulin beta 4B class IVb [K07375]
tubb (448742): tubulin beta chain [K07375]
tubb6 (493418): tubulin beta-6 chain [K07375]
tubb2b (394889): tubulin beta 2B class IIb [K07375]
tubb3 (395045): tubulin beta-3 chain [K07375]
tubb4a (394927): tubulin beta-4A chain [K07375]
tubb1 (101730558): tubulin beta-1 chain isoform X1 [K07375]
tubg1 (779964): tubulin gamma 1 [K10389]
108648950: uncharacterized protein LOC108648950 [K10389]
tubd1 (448419): tubulin delta chain [K10390]
tube1 (100488997): tubulin epsilon chain [K10391]
kif5a (100124766): kinesin heavy chain [K10396; EC 5.6.1.3]
kif5b (100038146): kinesin-1 heavy chain [K10396; EC 5.6.1.3]
kif5c (100493873): kinesin heavy chain [K10396; EC 5.6.1.3]
klc1 (550001): kinesin light chain 1 [K10407]
klc4 (100216226): uncharacterized protein LOC100216226 [K10407]
kif3a (100145686): kinesin-like protein KIF3A isoform X2 [K10394]
kif3b (100494561): kinesin-like protein KIF3B [K20196]
kifap3 (100038301): kinesin-associated protein 3 [K25388]
kif3c (100491018): kinesin-like protein KIF3C isoform X1 [K20197]
kif17 (100036648): uncharacterized protein LOC100036648 [K20198]
kif1a (100127546): kinesin-like protein KIF1A isoform X11 [K10392]
kif1b (100379810): kinesin-like protein KIF1B isoform X10 [K10392]
kif1c (779557): kinesin-like protein KIF1C [K10392]
kif13a (100490129): kinesin-like protein KIF13A isoform X1 [K17914]
100490836: kinesin-like protein KIF13B [K17914]
kif13b (100492799): kinesin-like protein KIF13B isoform X1 [K17914]
108648793: kinesin-like protein Klp98A [K17914]
116407776: kinesin-like protein KIF13B [K17914]
108648901: uncharacterized protein LOC108648901 [K17914]
100497128: uncharacterized protein LOC100497128 [K17914]
kif14l (100145032): kinesin-like protein KIF14 isoform X1 [K17915]
kif14 (100493263): kinesin-like protein KIF14 [K17915]
kif16b (100489716): kinesin-like protein KIF16B isoform X2 [K17916]
stard9 (100489699): stAR-related lipid transfer protein 9 isoform X1 [K16491]
kif4a (448410): chromosome-associated kinesin KIF4A [K10395]
kif7 (100124946): kinesin-like protein KIF7 isoform X1 [K18806]
kif21a (100485713): kinesin-like protein KIF21A [K24185]
kif21b (779607): kinesin-like protein KIF21B isoform X1 [K24185]
kif27 (100497455): kinesin-like protein KIF27 [K24186]
kif11 (548870): kinesin-like protein KIF11 [K10398]
kif20a (496538): kinesin-like protein KIF20A isoform X1 [K10402]
XB5953084 (100489788): kinesin-like protein KIF20A [K10402]
kif20b (100145121): kinesin-like protein KIF20B isoform X2 [K10402]
kif23 (496517): kinesin-like protein KIF23 [K17387]
cenpe (100126678): centromere-associated protein E [K11498]
kif18a (548999): kinesin-like protein KIF18A [K10401]
kif18b (100490953): kinesin-like protein KIF18B [K26156]
kif19 (100145702): kinesin-like protein KIF19 [K26157]
kif19l (100494536): kinesin-like protein KIF19 [K26157]
kif6 (100127668): kinesin-like protein KIF6 [K10397]
kif9 (100492300): kinesin-like protein KIF9 isoform X1 [K10397]
kif22 (394855): kinesin-like protein KIF22 [K10403]
kif26b (100127581): kinesin-like protein KIF26B [K10404]
kif26a (100491850): kinesin-like protein KIF26A isoform X3 [K10404]
kif15 (100487512): kinesin-like protein KIF15 [K10400]
kif2c (448620): kinesin-like protein KIF2C [K10393]
kif2a (100379688): kinesin-like protein KIF2A isoform X1 [K10393]
kif24 (101731767): kinesin-like protein KIF24 isoform X1 [K10393]
kifc1 (100038104): kinesin-like protein KIFC1 isoform X2 [K10405; EC 5.6.1.4]
kifc3 (548839): kinesin-like protein KIFC3 [K10406]
kifc2 (100485082): kinesin-like protein KIFC3 [K10406]
myo1e.2 (496494): myosin IE, gene 2 [K10356]
myo1a (493425): unconventional myosin-Ia [K10356]
myo1c (100380193): unconventional myosin-Ic isoform X1 [K10356]
myo1h (100492763): unconventional myosin-Ih [K10356]
myo1f (100493342): unconventional myosin-If [K10356]
myo1d (100497691): unconventional myosin-Id isoform X1 [K10356]
myo1e (100158599): unconventional myosin-Ie [K10356]
101733172: unconventional myosin-Ig [K10356]
myo3a (100495574): myosin-IIIa [K08834; EC 2.7.11.1]
myo3b (100498312): myosin-IIIb isoform X1 [K08834; EC 2.7.11.1]
myo5b (100379760): unconventional myosin-Vb isoform X1 [K10357]
myo5c (100495210): unconventional myosin-Vc isoform X3 [K10357]
myo5a (100495365): unconventional myosin-Va isoform X14 [K10357]
myo6 (493193): unconventional myosin-VI isoform X11 [K10358]
myo7a (100491335): unconventional myosin-VIIa isoform X2 [K10359]
myo7b (100491953): unconventional myosin-VIIb [K21868]
myo9b (100492218): unconventional myosin-IXb isoform X1 [K10360]
myo9a (100216086): unconventional myosin-IXa isoform X1 [K10360]
myo10.2 (100495096): unconventional myosin-X [K12559]
myo10 (548806): unconventional myosin-X [K12559]
myo15a (100488159): unconventional myosin-XV [K10361]
myo15b (100485698): myosin XVB [K10361]
myo16 (100486369): unconventional myosin-XVI [K17481]
myo18b (100496668): unconventional myosin-XVIIIb isoform X1 [K10362]
myo19 (734140): unconventional myosin-XIX [K25838]
myh7l (100216111): myosin, heavy chain 7, cardiac muscle, beta [K24220]
myh8 (100379877): myosin-4 [K24220]
myh13 (100492956): myosin-4 [K24220]
100493121: myosin-4 [K24220]
100495212: myosin-4-like [K24220]
myh4l (100495638): myosin-4 [K24220]
100495802: myosin-4-like [K24220]
100495968: myosin-4 isoform X1 [K24220]
101730386: myosin-4-like [K24220]
myh4 (407946): myosin, heavy chain 4, skeletal muscle [K24220]
myh2 (448514): myosin, heavy chain 2, skeletal muscle, adult [K24220]
myh3 (448762): myosin heavy chain IIa [K24220]
100495065: myosin-3 [K24220]
myh7b (100486122): myosin-7B [K24220]
myh15 (100487082): myosin-15 [K24220]
100485637: myosin-7 [K17751]
myh6 (100216059): myosin-6 isoform X1 [K17751]
myh9 (100487997): myosin-9 isoform X1 [K10352]
myh11 (100490639): myosin-11 isoform X2 [K10352]
100493774: myosin-10 isoform X1 [K10352]
myl1 (394551): myosin light chain 1/3, skeletal muscle isoform [K05738]
myl3 (394608): myosin light chain 3 [K12749]
myl4 (100124786): myosin light chain 4 [K12750]
myl6 (394742): myosin light polypeptide 6 [K12751]
myl2 (100135705): myosin regulatory light chain 2, ventricular/cardiac muscle isoform [K10351]
myl7 (100135145): myosin regulatory light chain 2, atrial isoform [K12754]
myl9 (100124811): myosin regulatory light polypeptide 9 [K12755]
myl10 (100170437): myosin regulatory light chain 10 [K12756]
myl12b (448060): myosin light chain 12B [K12757]
myl11 (394763): myosin regulatory light chain 2, skeletal muscle isoform [K12758]
acta2 (496696): actin, aortic smooth muscle [K12313]
actc1 (394698): actin, alpha cardiac muscle 1 [K12314]
acta4 (394673): actin, striated muscle 3 [K12314]
acta1 (448346): actin, alpha skeletal muscle [K12314]
MGC75582 (394982): actin, alpha cardiac muscle 2 [K12314]
actg1 (394957): actin, cytoplasmic 2 [K05692]
actb (407952): actin, cytoplasmic 1 [K05692]
tnnc1 (447990): troponin C, slow skeletal and cardiac muscles [K05865]
tnni1.2 (394556): troponin I type 1 (skeletal, slow) [K10371]
tnni1 (100125108): troponin I, slow skeletal muscle [K10371]
tnnt1 (100493291): troponin T, slow skeletal muscle isoform X10 [K10372]
tnnc2 (394554): troponin C, skeletal muscle [K12042]
tnni2 (496523): troponin I, fast skeletal muscle [K12043]
tnnt3 (394748): troponin T, fast skeletal muscle [K12046]
tnni3 (496889): troponin I, cardiac muscle [K12044]
tnnt2 (100493699): troponin T, cardiac muscle isoform X2 [K12045]
tpm1 (448541): tropomyosin alpha-1 chain [K10373]
tpm2 (594975): tropomyosin 2 [K10374]
MGC76092 (394917): uncharacterized protein LOC394917 [K09290]
116406865: tropomyosin alpha-3 chain-like [K09290]
tpm4 (549841): tropomyosin alpha-4 chain [K10375]

References:
Hirokawa N et al. Molecular motors in neurons: transport mechanisms and roles in brain function, development, and disease. Neuron 68:610-38 (2010) doi:10.1016/j.neuron.2010.09.039
Schmidt H et al. Structure of human cytoplasmic dynein-2 primed for its power stroke. Nature 518:435-438 (2015) PMID:25470043 [PDB:4RH7]
Kon T et al. The 2.8 A crystal structure of the dynein motor domain. Nature 484:345-50 (2012) PMID:22398446 [PDB:3VKG 3VKH]
Redwine WB et al. Structural basis for microtubule binding and release by dynein. Science 337:1532-1536 (2012) PMID:22997337 [PDB:3J1T 3J1U]
Gibbs KL et al. Regulation of Axonal Transport by Protein Kinases. Trends Biochem Sci 40:597-610 (2015) doi:10.1016/j.tibs.2015.08.003
Zhang K et al. Cryo-EM Reveals How Human Cytoplasmic Dynein Is Auto-inhibited and Activated. Cell 169:1303-1314.e18 (2017) PMID:28602352 [PDB:5NUG 5NVS 5NVU 5NW4]
Urnavicius L et al. The structure of the dynactin complex and its interaction with dynein. Science 347:1441-1446 (2015) PMID:25814576 [PDB:5ADX 5AFR 5AFU]
Urnavicius L et al. Cryo-EM shows how dynactin recruits two dyneins for faster movement. Nature 554:202-206 (2018) PMID:29420470 [PDB:5OWO 6F1T 6F1U 6F1V 6F1Y 6F1Z 6F38 6F3A]
Reck-Peterson SL et al. The cytoplasmic dynein transport machinery and its many cargoes. Nat Rev Mol Cell Biol 19:382-398 (2018) doi:10.1038/s41580-018-0004-3
Asenjo AB et al. Structural model for tubulin recognition and deformation by kinesin-13 microtubule depolymerases. Cell Rep 3:759-68 (2013) PMID:23434508 [PDB:3J2U]
Houdusse A et al. Atomic structure of scallop myosin subfragment S1 complexed with MgADP: a novel conformation of the myosin head. Cell 97:459-70 (1999) PMID:10338210 [PDB:1B7T]
Kozielski F et al. The crystal structure of dimeric kinesin and implications for microtubule-dependent motility. Cell 91:985-94 (1997) PMID:9428521 [PDB:3KIN]
Rayment I et al. Three-dimensional structure of myosin subfragment-1: a molecular motor. Science 261:50-8 (1993) PMID:8316857 [PDB:2MYS]
Parker D et al. Coarse-Grained Structural Modeling of Molecular Motors Using Multibody Dynamics. Cell Mol Bioeng 2:366-374 (2009) doi:10.1007/s12195-009-0084-4
Dominguez R and Holmes KC. Actin structure and function. Annu Rev Biophys 40:169-86 (2011) doi:10.1146/annurev-biophys-042910-155359
Yamada Y et al. Cardiac muscle thin filament structures reveal calcium regulatory mechanism. Nat Commun 11:153 (2020) PMID:31919429 [PDB:6KN7 6KN8]
Kruppa AJ and Buss F. Motor proteins at the mitochondria-cytoskeleton interface. J Cell Sci 134:239092 (2021) doi:10.1242/jcs.226084
